UBAC1: predicted functional interactions
Reactome functional interaction network. Organism: Homo sapiens.

UBAC1 has a predicted functional interaction (classifier score) with DCAF7 (0.90), RNF123 (0.97), TRIM2 (0.91), UBB (0.93), UBE2D4 (0.91).